AGORA2 Blautia luti ERR1203942: Wood-Ljungdahl Pathway
Organism: Blautia luti ERR1203942
6 reactions.

1. CODH/Acetyl-CoA synthase (Wood-Ljundahl) (CODH_ACS), EC 2.3.1.169
   CO2 + CoA + Reduced ferredoxin + Methylcorrinoid iron sulfur protein -> Acetyl-CoA + Corrinoid Iron sulfur protein + Oxidized ferredoxin + H2O + H+  (cytosol)

2. Methyltetrahydrofolate:corrinoid/iron-sulfur protein methyltransferase (MeTr) (METR), EC 2.1.1.258
   5-Methyltetrahydrofolate + Corrinoid Iron sulfur protein <-> Methylcorrinoid iron sulfur protein + 5,6,7,8-Tetrahydrofolate  (cytosol)

3. Formate Dehydrogenase(Ferredoxin dependent) (FDHfdx)
   CO2 + Reduced ferredoxin <-> Oxidized ferredoxin + Formate + H+  (cytosol)

4. Ferredoxin NADPH linked hydrogenase (HYDFDN2rfdx)
   Reduced ferredoxin + H+ + NADPH <-> Oxidized ferredoxin + 2 Hydrogen + NADP+  (cytosol)

5. Ferredoxin NADH linked hydrogenase (HYDFDNrfdx)
   Reduced ferredoxin + H+ + NADH <-> Oxidized ferredoxin + 2 Hydrogen + NAD+  (cytosol)

6. 5,10-methylenetetrahydrofolate reductase (Ferredoxin) Electron bifurcating (MTHFRfdx), EC 1.5.7.1
   Oxidized ferredoxin + 3 H+ + 5,10-Methylenetetrahydrofolate + 2 NADH <-> 5-Methyltetrahydrofolate + Reduced ferredoxin + 2 NAD+  (cytosol)